Organism: Brachypodium distachyon
Source: MapMan bin assignment (PLAZA 5.0)

Genes assigned to this bin (1):
- LOC100821367 (uncharacterized LOC100821367)

MapMan bin: Cell cycle organisation > mitosis and meiosis > meiotic recombination > meiotic crossover > RTR Holliday junction dissolution complex > non-catalytic accessory component RMI2
Identifier: 13.3.5.5.3.4
Parent bin: Cell cycle organisation > mitosis and meiosis > meiotic recombination > meiotic crossover > RTR Holliday junction dissolution complex
